A KEGG organism pathway
Organism: Acidisarcina polymorpha (Prokaryotes > Bacteria > Acidobacteriota > Acidisarcina)
Projected from a reference pathway through KEGG orthologs, so not all of it need apply to this organism.

Reaction sequence 1 (genes listed for only part of it):
1. GTP => 2,5-Diamino-6-(5-phospho-D-ribosylamino)pyrimidin-4(3H)-one. GTP + 4 H2O <=> Formate + 2,5-Diamino-6-(5-phospho-D-ribosylamino)pyrimidin-4(3H)-one + 2 Orthophosphate (R00425, EC 3.5.4.25). Catalysed by GTP cyclohydrolase II: ACPOL_4015; 3,4-dihydroxy 2-butanone 4-phosphate synthase / GTP cyclohydrolase II: ACPOL_0039, ACPOL_4019, ACPOL_1217.
2. 2,5-Diamino-6-(5-phospho-D-ribosylamino)pyrimidin-4(3H)-one => 5-Amino-6-(5'-phosphoribosylamino)uracil. 2,5-Diamino-6-(5-phospho-D-ribosylamino)pyrimidin-4(3H)-one + H2O <=> 5-Amino-6-(5'-phosphoribosylamino)uracil + Ammonia (R03459, EC 3.5.4.26). Catalysed by diaminohydroxyphosphoribosylaminopyrimidine deaminase / 5-amino-6-(5-phosphoribosylamino)uracil reductase: ACPOL_4435.
3. 5-Amino-6-(5'-phosphoribosylamino)uracil => 5-Amino-6-(5'-phospho-D-ribitylamino)uracil. 5-Amino-6-(5'-phospho-D-ribitylamino)uracil + NADP+ <=> 5-Amino-6-(5'-phosphoribosylamino)uracil + NADPH + H+ (R03458, EC 1.1.1.193). Catalysed by diaminohydroxyphosphoribosylaminopyrimidine deaminase / 5-amino-6-(5-phosphoribosylamino)uracil reductase: ACPOL_4435.
4. 5-Amino-6-(5'-phospho-D-ribitylamino)uracil => 5-Amino-6-(1-D-ribitylamino)uracil. Reaction R07280. No gene is listed for this step.
5. New starting compound: D-Ribulose 5-phosphate => L-3,4-Dihydroxybutan-2-one 4-phosphate. D-Ribulose 5-phosphate <=> L-3,4-Dihydroxybutan-2-one 4-phosphate + Formate (R07281, EC 4.1.99.12). Catalysed by 3,4-dihydroxy 2-butanone 4-phosphate synthase: ACPOL_4019; 3,4-dihydroxy 2-butanone 4-phosphate synthase / GTP cyclohydrolase II: ACPOL_0039, ACPOL_4019, ACPOL_1217.
6. 5-Amino-6-(1-D-ribitylamino)uracil + L-3,4-Dihydroxybutan-2-one 4-phosphate => 6,7-Dimethyl-8-(D-ribityl)lumazine. 5-Amino-6-(1-D-ribitylamino)uracil + L-3,4-Dihydroxybutan-2-one 4-phosphate <=> 6,7-Dimethyl-8-(D-ribityl)lumazine + 2 H2O + Orthophosphate (R04457, EC 2.5.1.78). Catalysed by 6,7-dimethyl-8-ribityllumazine synthase: ACPOL_6114.
7. 6,7-Dimethyl-8-(D-ribityl)lumazine => Riboflavin. 2 6,7-Dimethyl-8-(D-ribityl)lumazine <=> Riboflavin + 5-Amino-6-(1-D-ribitylamino)uracil (R00066, EC 2.5.1.9). Catalysed by riboflavin synthase: ACPOL_4434.
8. Riboflavin => FMN. ATP + Riboflavin <=> ADP + FMN (R00549, EC 2.7.1.26). Catalysed by riboflavin kinase / FMN adenylyltransferase: ACPOL_0073.
9. FMN => FAD. ATP + FMN <=> Diphosphate + FAD (R00161, EC 2.7.7.2). Catalysed by riboflavin kinase / FMN adenylyltransferase: ACPOL_0073.

Further reactions:
- FMN => Riboflavin. FMN + H2O <=> Riboflavin + Orthophosphate (R00548, EC 3.1.3.2). Catalysed by 4-phytase / acid phosphatase: ACPOL_3731.
- Reduced FMN => Dimethylbenzimidazole. Reduced FMN + Oxygen <=> Dimethylbenzimidazole + D-Erythrose 4-phosphate + H2O (R09083, EC 1.13.11.79). Catalysed by 5,6-dimethylbenzimidazole synthase: ACPOL_5147.
- Dimethylallyl phosphate + Reduced FMN => Prenylated FMNH2. Dimethylallyl phosphate + Reduced FMN <=> Prenylated FMNH2 + Orthophosphate (R11225, EC 2.5.1.129). Catalysed by flavin prenyltransferase: ACPOL_0154.
- Dimethylallyl diphosphate => Dimethylallyl phosphate. Dimethylallyl diphosphate + H2O <=> Dimethylallyl phosphate + Orthophosphate (R12896, EC 3.6.1.-). Catalysed by ADP-ribose diphosphatase: ACPOL_0367, ACPOL_5971.

Name of this pathway: Riboflavin metabolism - Acidisarcina polymorpha
KEGG pathway abas00740
Class: Metabolism > Metabolism of cofactors and vitamins
